One subsystem of EMBL GEMs Planobispora rosea ATCC 53733, a genome-scale metabolic model of Planobispora rosea ATCC 53733: 85 reactions and 94 genes.
The model file names no subsystems; reactions are grouped by the subsystem or pathway that their identifiers have in BiGG, VMH, KEGG or MetaCyc, so a group may be only a fragment of its pathway.

- H+ [extracellular space] + 2 Hydroxymethyl phenol [extracellular space] <-> H+ [cytosol] + 2 Hydroxymethyl phenol [cytosol]. 2  hydroxymethyl phenol transport inout via proton symport, no gene assigned.
- 5-Methylthio-D-ribose [extracellular space] + H+ [extracellular space] <-> 5-Methylthio-D-ribose [cytosol] + H+ [cytosol]. 5 Methylthio D ribose transport inout via proton symport, no gene assigned.
- L Arabinitol [extracellular space] <-> L Arabinitol [cytosol]. L arabinitol transport via passive diffusion, no gene assigned.
- Phosphoenolpyruvate [cytosol] + N-Acetyl-D-glucosamine [extracellular space] -> N-Acetyl-D-glucosamine 6-phosphate [cytosol] + Pyruvate [cytosol]. N-Acetyl-D-glucosamine transport via PEP:Pyr PTS, no gene assigned.
- Acetyl-cystine-bimane [cytosol] <-> Acetyl-cystine-bimane [extracellular space]. ACYSBMNt, no gene assigned.
- ATP [cytosol] + H2O [cytosol] + L-Alanine [extracellular space] -> ADP [cytosol] + L-Alanine [cytosol] + H+ [cytosol] + Phosphate [cytosol]. L-alanine transport via ABC system, encoded by WP_068922771.1 and WP_068924125.1 and WP_068928639.1 and WP_068928889.1 and WP_068928960.1.
- ATP [cytosol] + H2O [cytosol] + L-Arabinose [extracellular space] -> ADP [cytosol] + L-Arabinose [cytosol] + H+ [cytosol] + Phosphate [cytosol]. L-arabinose transport via ABC system (EC 3.6.3.17), encoded by WP_068925999.1 or (WP_068922976.1 and WP_068922977.1 and WP_068923910.1).
- L-Arabinose [extracellular space] + H+ [extracellular space] <-> L-Arabinose [cytosol] + H+ [cytosol]. L-arabinose transport via proton symport, encoded by WP_084780133.1.
- Phosphoenolpyruvate [cytosol] + Arbutin [extracellular space] -> Arbutin 6-phosphate [cytosol] + Pyruvate [cytosol]. Arbutin transport via PEPPyr PTS, no gene assigned.
- Bimane [cytosol] <-> Bimane [extracellular space]. BMNt, no gene assigned.
- ATP [cytosol] + Calcium [cytosol] + H2O [cytosol] -> ADP [cytosol] + H+ [cytosol] + Phosphate [cytosol] + Calcium [extracellular space]. Calcium efflux  via ABC system (EC 3.6.3, 3.6.3.8), encoded by WP_068923133.1.
- Calcium [cytosol] + H+ [extracellular space] <-> H+ [cytosol] + Calcium [extracellular space]. Calcium transport inout via proton antiporter, encoded by WP_084779521.1.
- ATP [cytosol] + H2O [cytosol] + Cellulose (n=6 repeating units) [extracellular space] -> ADP [cytosol] + H+ [cytosol] + Phosphate [cytosol] + Cellulose (n=6 repeating units) [cytosol]. Oligo-cellulose (6) transport via ABC system, encoded by WP_068928018.1 and WP_068928019.1 and WP_068928020.1 and WP_068928021.1 and WP_068928022.1.
- ATP [cytosol] + H2O [cytosol] + Cellulose (n=4 repeating units) [extracellular space] -> ADP [cytosol] + H+ [cytosol] + Phosphate [cytosol] + Cellulose (n=4 repeating units) [cytosol]. Oligo-cellulose transport via ABC system, encoded by WP_068928018.1 and WP_068928019.1 and WP_068928020.1 and WP_068928021.1 and WP_068928022.1.
- ATP [cytosol] + H2O [cytosol] + Cellobiose [extracellular space] -> ADP [cytosol] + H+ [cytosol] + Phosphate [cytosol] + Cellobiose [cytosol]. Cellobiose transport via ATP transporter, encoded by WP_068928018.1 and WP_068928019.1 and WP_068928020.1 and WP_068928021.1 and WP_068928022.1.
- Phosphoenolpyruvate [cytosol] + Cellobiose [extracellular space] -> Pyruvate [periplasm] + 6pgg c [cytosol]. Cellobiose transport via PEP:Pyr PTS, no gene assigned.
- ATP [cytosol] + H2O [cytosol] + Choline [extracellular space] -> ADP [cytosol] + Choline [cytosol] + H+ [cytosol] + Phosphate [cytosol]. Choline transport via ABC system, encoded by WP_068926692.1 and WP_068926694.1 and WP_068926696.1 and WP_084780674.1.
- ATP [cytosol] + H2O [cytosol] + Choline sulfate [extracellular space] -> ADP [cytosol] + H+ [cytosol] + Phosphate [cytosol] + Choline sulfate [cytosol]. Choline sulfate transport in via ABC system, no gene assigned.
- Citrate [extracellular space] + H+ [extracellular space] + Nickel [extracellular space] -> Citrate [cytosol] + H+ [cytosol] + Nickel [cytosol]. Citrate transport in via Ni complex, no gene assigned.
- Co2+ [cytosol] <-> Co2+ [extracellular space]. Cobalt (Co+2) transport via diffusion (extracellular to cytoplasm), encoded by WP_068920635.1 or WP_068928295.1.
- Cytosine [extracellular space] + H+ [extracellular space] -> Cytosine [cytosol] + H+ [cytosol]. Cytosine transport in via proton symport, encoded by WP_068920497.1.
- H+ [extracellular space] + Diacetyl [cytosol] -> H+ [cytosol] + Diacetyl [extracellular space]. Diacetyl transport out via proton antiport, no gene assigned.
- ATP [cytosol] + H2O [cytosol] + Cys-Gly [extracellular space] -> ADP [cytosol] + Cys-Gly [cytosol] + H+ [cytosol] + Phosphate [cytosol]. Dipeptide transport via ABC system  cgly, encoded by WP_068921847.1 and WP_068923235.1 and WP_068927780.1 and WP_084780756.1.
- Ethanolamine [extracellular space] + H+ [extracellular space] -> Ethanolamine [cytosol] + H+ [cytosol]. Ethanolamine transport inout via proton symport, encoded by WP_084780228.1.
- ATP [cytosol] + H2O [cytosol] + Fe2+ [extracellular space] -> ADP [cytosol] + Fe2+ [cytosol] + H+ [cytosol] + Phosphate [cytosol]. Iron (II) transport via ABC system, encoded by WP_068925698.1 or (WP_068923654.1 and WP_068925280.1) or (WP_068926644.1 and WP_068926645.1 and WP_084780669.1).
- ATP [cytosol] + H2O [cytosol] + Fe3+ [extracellular space] -> ADP [cytosol] + Fe3+ [cytosol] + H+ [cytosol] + Phosphate [cytosol]. Iron (III) transport via ABC system (EC 3.6.3.30), encoded by WP_068923654.1 and WP_068925280.1.
- Fumarate [extracellular space] + H+ [extracellular space] <-> Fumarate [cytosol] + H+ [cytosol]. Fumarate reversible transport via symport, encoded by WP_068922679.1.
- D-Galactose [extracellular space] + H+ [extracellular space] -> D-Galactose [cytosol] + H+ [cytosol]. D galactose transport in via proton symport, encoded by WP_084780133.1 or WP_084780826.1.
- D-Galacturonate [extracellular space] + H+ [extracellular space] <-> D-Galacturonate [cytosol] + H+ [cytosol]. D-galacturonate transport via proton symport, reversible, encoded by WP_068924612.1.
- ATP [cytosol] + H2O [cytosol] + D-Glucose [extracellular space] -> ADP [cytosol] + D-Glucose [cytosol] + H+ [cytosol] + Phosphate [cytosol]. D-glucose transport via ABC system (EC 3.6.3.17), encoded by WP_068924568.1 and WP_068928500.1 and WP_068928576.1.
- D-Glucuronate [extracellular space] + H+ [extracellular space] <-> D-Glucuronate [cytosol] + H+ [cytosol]. D-glucuronate transport via proton symport, reversible, encoded by WP_068924612.1.
- ATP [cytosol] + H2O [cytosol] + L-Glutamine [extracellular space] -> ADP [cytosol] + L-Glutamine [cytosol] + H+ [cytosol] + Phosphate [cytosol]. L-glutamine transport via ABC system (EC 3.6.3.21), encoded by WP_068922008.1 and WP_068922010.1 and WP_084779946.1 and WP_084780915.1.
- ATP [cytosol] + H2O [cytosol] + L-Glutamate [extracellular space] -> ADP [cytosol] + L-Glutamate [cytosol] + H+ [cytosol] + Phosphate [cytosol]. L-glutamate transport via ABC system (EC 3.6.3.21), encoded by WP_068922779.1 and WP_084779946.1.
- L-Glutamate [extracellular space] + H+ [extracellular space] <-> L-Glutamate [cytosol] + H+ [cytosol]. L glutamate transport via proton symport  reversible, encoded by WP_068922679.1.
- ATP [cytosol] + H2O [cytosol] + Beta-1,3/1,4-glucan (Barley, n=6, Glc beta1->3,4 Glc) [extracellular space] -> ADP [cytosol] + H+ [cytosol] + Phosphate [cytosol] + Beta-1,3/1,4-glucan (Barley, n=6, Glc beta1->3,4 Glc) [cytosol]. Glucan transport via ATP transporter, no gene assigned.
- ATP [cytosol] + H2O [cytosol] + Beta-1,3/1,4-glucan (Barley, n=4, Glc beta1->3,4 Glc) [extracellular space] -> ADP [cytosol] + H+ [cytosol] + Phosphate [cytosol] + Beta-1,3/1,4-glucan (Barley, n=4, Glc beta1->3,4 Glc) [cytosol]. Glucan transport via ATP transporter, no gene assigned.
- L-Glutamate [extracellular space] + Sodium [extracellular space] -> L-Glutamate [cytosol] + Sodium [cytosol]. Na+/glutamate symport, encoded by WP_068922679.1.
- ATP [cytosol] + H2O [cytosol] + Glycine betaine [extracellular space] -> ADP [cytosol] + Glycine betaine [cytosol] + H+ [cytosol] + Phosphate [cytosol]. Glycine betaine transport via ABC system, encoded by (WP_068921746.1 and WP_068921748.1 and WP_068921749.1) or (WP_068926692.1 and WP_068926694.1 and WP_068926696.1 and WP_084780674.1).
- Glycine betaine [extracellular space] + H+ [extracellular space] <-> Glycine betaine [cytosol] + H+ [cytosol]. Glycine betaine transport via proton symport, reversible, no gene assigned.
- ATP [cytosol] + H2O [cytosol] + Glycerol 3-phosphate [extracellular space] -> ADP [cytosol] + Glycerol 3-phosphate [cytosol] + H+ [cytosol] + Phosphate [cytosol]. Sn-Glycerol 3-phosphate transport via ABC system (EC 3.6.3.20), encoded by (WP_068922446.1 and WP_068925202.1 and WP_068928029.1) or (WP_068923908.1 and WP_068923910.1 and WP_068924568.1 and WP_068925932.1).
- H+ [periplasm] + Hexadecanoate (n-C16:0) [periplasm] -> H+ [cytosol] + Hexadecanoate (n-C16:0) [cytosol]. Hexadecanoate transport via proton symport, encoded by WP_068923393.1.
- ATP [cytosol] + H2O [cytosol] + Hexanesulfonate [extracellular space] -> ADP [cytosol] + H+ [cytosol] + Phosphate [cytosol] + Hexanesulfonate [cytosol]. Hexanesulfonate transport via ABC system, no gene assigned.
- H+ [extracellular space] + Hydroquinone [extracellular space] <-> H+ [cytosol] + Hydroquinone [cytosol]. Hydroquinone transport inout via proton symport, no gene assigned.
- ATP [cytosol] + H2O [cytosol] + L-Isoleucine [extracellular space] -> ADP [cytosol] + H+ [cytosol] + L-Isoleucine [cytosol] + Phosphate [cytosol]. L-isoleucine transport via ABC system, encoded by WP_068922771.1 and WP_068924125.1 and WP_068928639.1 and WP_068928889.1 and WP_068928960.1.
- H+ [extracellular space] + Myo-Inositol [extracellular space] <-> H+ [cytosol] + Myo-Inositol [cytosol]. Inositol transport in via proton symport, no gene assigned.
- ATP [cytosol] + H2O [cytosol] + Lactose [extracellular space] -> ADP [cytosol] + H+ [cytosol] + Lactose [cytosol] + Phosphate [cytosol]. Lactose transport via ABC system (import), encoded by WP_068925946.1 and WP_068925948.1 and WP_068925950.1.
- ATP [cytosol] + H2O [cytosol] + L-Leucine [extracellular space] -> ADP [cytosol] + H+ [cytosol] + L-Leucine [cytosol] + Phosphate [cytosol]. L-leucine transport via ABC system, encoded by (WP_068922771.1 and WP_068924125.1 and WP_068924126.1 and WP_068928639.1 and WP_068928889.1) or (WP_068922771.1 and WP_068924125.1 and WP_068928639.1 and WP_068928889.1 and WP_068928960.1).
- ATP [cytosol] + H2O [cytosol] + Laminaribiose [extracellular space] -> ADP [cytosol] + H+ [cytosol] + Phosphate [cytosol] + Laminaribiose [cytosol]. Laminoribiose transport via ABC-transporter, no gene assigned.
- L-Lysine [cytosol] + H+ [extracellular space] -> H+ [cytosol] + L-Lysine [extracellular space]. L lysine transport out via proton antiport reversible, encoded by WP_068921553.1.
- H+ [extracellular space] + L-Malate [extracellular space] <-> H+ [cytosol] + L-Malate [cytosol]. L malate reversible transport via proton symport, encoded by WP_068922679.1.
- ATP [cytosol] + H2O [cytosol] + Maltose [extracellular space] -> ADP [cytosol] + H+ [cytosol] + Maltose [cytosol] + Phosphate [cytosol]. Maltose transport via ABC system (EC 3.6.3.19), encoded by (WP_068921342.1 and WP_068924526.1 and WP_068926139.1) or (WP_068924568.1 and WP_068928500.1 and WP_068928576.1).
- ATP [cytosol] + H2O [cytosol] + Maltoheptaose [extracellular space] -> ADP [cytosol] + H+ [cytosol] + Maltoheptaose [cytosol] + Phosphate [cytosol]. MALTHPabc, encoded by WP_068924568.1 and WP_068928500.1 and WP_068928576.1.
- ATP [cytosol] + H2O [cytosol] + Mannobiose (beta-1,4) [extracellular space] -> ADP [cytosol] + H+ [cytosol] + Phosphate [cytosol] + Mannobiose (beta-1,4) [cytosol]. Mannobiose transport via ABC transporter, encoded by WP_068928018.1 and WP_068928019.1 and WP_068928020.1 and WP_068928021.1 and WP_068928022.1.
- ATP [cytosol] + H2O [cytosol] + Mannotriose (beta-1,4) [extracellular space] -> ADP [cytosol] + H+ [cytosol] + Phosphate [cytosol] + Mannotriose (beta-1,4) [cytosol]. Mannotriose transport via ABC transporter, encoded by WP_068928018.1 and WP_068928019.1 and WP_068928020.1 and WP_068928021.1 and WP_068928022.1.
- ATP [cytosol] + H2O [cytosol] + Mannotetraose [extracellular space] -> ADP [cytosol] + H+ [cytosol] + Phosphate [cytosol] + Mannotetraose [cytosol]. Mannotetraose transport via ABC transporter, encoded by WP_068928018.1 and WP_068928019.1 and WP_068928020.1 and WP_068928021.1 and WP_068928022.1.
- ATP [cytosol] + H2O [cytosol] + L-Methionine [extracellular space] -> ADP [cytosol] + H+ [cytosol] + L-Methionine [cytosol] + Phosphate [cytosol]. L-methionine transport via ABC system, encoded by WP_068922952.1 and WP_068922953.1 and WP_084779991.1.
- Magnesium [extracellular space] -> Magnesium [cytosol]. Magnesium transport in/out via permease (no H+), encoded by WP_068920635.1 or WP_068928295.1 or WP_084780698.1.
- ATP [cytosol] + H2O [cytosol] + Mn2+ [extracellular space] -> ADP [cytosol] + H+ [cytosol] + Mn2+ [cytosol] + Phosphate [cytosol]. Manganese transport via ABC system (EC 3.6.3.35), encoded by WP_068922113.1 and WP_068922114.1.
- Sodium [cytosol] + 2 H+ [extracellular space] -> 2 H+ [cytosol] + Sodium [extracellular space]. Sodium proton antiporter (H:NA is 2), encoded by WP_068920695.1.
- Nitrite [cytosol] + Nitrate [extracellular space] -> Nitrate [cytosol] + Nitrite [extracellular space]. Nitrate transport in via nitrite antiport, encoded by WP_068928714.1.
- H+ [periplasm] + Undecaprenyl diphosphate galactose-rhamnose-mannose-abequose-acetyl [cytosol] -> H+ [cytosol] + Undecaprenyl diphosphate galactose-rhamnose-mannose-abequose-acetyl [periplasm]. O-antigen unit (O5) translocase, no gene assigned.
- Undecaprenyl diphosphate galactose-rhamnose-mannose-abequose-acetyl [periplasm] -> Undecaprenyl diphosphate galactose-rhamnose-mannose-abequose-acetyl [extracellular space]. O-antigen unit (O5) translocase, no gene assigned.
- Phthiocerol dimycocerosate A (Mtb) [cytosol] -> Phthiocerol dimycocerosate A (Mtb) [extracellular space]. Pdima translocase, encoded by WP_068922799.1.
- ATP [cytosol] + H2O [cytosol] + Phosphate [extracellular space] -> ADP [cytosol] + H+ [cytosol] + 2 Phosphate [cytosol]. Phosphate transport via ABC system (EC 3.6.3.27), encoded by WP_068926876.1.
- ATP [cytosol] + H2O [cytosol] + L-Proline [extracellular space] -> ADP [cytosol] + H+ [cytosol] + Phosphate [cytosol] + L-Proline [cytosol]. L-proline transport via ABC system, encoded by (WP_068921746.1 and WP_068921748.1 and WP_068921749.1) or (WP_068926692.1 and WP_068926694.1 and WP_068926696.1 and WP_084780674.1).
- ATP [cytosol] + H2O [cytosol] + Putrescine [extracellular space] -> ADP [cytosol] + H+ [cytosol] + Phosphate [cytosol] + Putrescine [cytosol]. Putrescine transport via ABC system (EC 3.6.3.31), encoded by WP_068921807.1 and WP_068921809.1 and WP_068928454.1 and WP_084779642.1.
- ATP [cytosol] + H2O [cytosol] + D-Ribose [extracellular space] -> ADP [cytosol] + H+ [cytosol] + Phosphate [cytosol] + D-Ribose [cytosol]. D-ribose transport via ABC system (EC 3.6.3.17), encoded by (WP_068924568.1 and WP_068928500.1 and WP_068928576.1) or (WP_068922868.1 and WP_068922869.1 and WP_068922870.1 and WP_068928668.1).
- H+ [extracellular space] + Shikimate [extracellular space] <-> H+ [cytosol] + Shikimate [cytosol]. SKMt2, encoded by WP_068924351.1.
- H+ [extracellular space] + Sulfate [extracellular space] -> H+ [cytosol] + Sulfate [cytosol]. Sulfate transport in via proton symport, encoded by WP_068921856.1 or WP_068922625.1.
- ATP [cytosol] + H2O [cytosol] + Spermidine [extracellular space] -> ADP [cytosol] + H+ [cytosol] + Phosphate [cytosol] + Spermidine [cytosol]. Spermidine transport via ABC system (EC 3.6.3.31), encoded by WP_068921807.1 and WP_068921809.1 and WP_068928454.1 and WP_084779642.1.
- Sulfur [extracellular space] <-> Sulfur [cytosol]. Sulfur diffusion, spontaneous (no gene).
- ATP [cytosol] + H2O [cytosol] + Trehalose [extracellular space] -> ADP [cytosol] + H+ [cytosol] + Phosphate [cytosol] + Trehalose [cytosol]. Trehalose  transport via ABC system, encoded by WP_068924568.1 and WP_068928500.1 and WP_068928576.1.
- H+ [extracellular space] + Uracil [extracellular space] -> H+ [cytosol] + Uracil [cytosol]. Uracil transport in via proton symport, encoded by WP_068924770.1.
- ATP [cytosol] + H2O [cytosol] + L-Valine [extracellular space] -> ADP [cytosol] + H+ [cytosol] + Phosphate [cytosol] + L-Valine [cytosol]. L-valine transport via ABC system, encoded by WP_068922771.1 and WP_068924125.1 and WP_068928639.1 and WP_068928889.1 and WP_068928960.1.
- ATP [cytosol] + H2O [cytosol] + Xylotriose [extracellular space] -> ADP [cytosol] + H+ [cytosol] + Phosphate [cytosol] + Xylotriose [cytosol]. Xylotriose ABC transport, no gene assigned.
- ATP [cytosol] + H2O [cytosol] + D-Xylose [extracellular space] -> ADP [cytosol] + H+ [cytosol] + Phosphate [cytosol] + D-Xylose [cytosol]. D-xylose transport via ABC system, encoded by (WP_068922865.1 and WP_068922866.1 and WP_084779973.1) or (WP_068924568.1 and WP_068928500.1 and WP_068928576.1).
- ATP [cytosol] + H2O [cytosol] + Xylan (4 backbone units, 1 glcur side chain) [extracellular space] -> ADP [cytosol] + H+ [cytosol] + Phosphate [cytosol] + Xylan (4 backbone units, 1 glcur side chain) [cytosol]. Oligo-xylan ABC transport, no gene assigned.
- ATP [cytosol] + H2O [cytosol] + Xylobiose [extracellular space] -> ADP [cytosol] + H+ [cytosol] + Phosphate [cytosol] + Xylobiose [cytosol]. Xylobiose ABC transport, no gene assigned.
- H+ [extracellular space] + D-Xylose [extracellular space] -> H+ [cytosol] + D-Xylose [cytosol]. D-xylose transport in via proton symport, encoded by WP_068923082.1 or WP_084780133.1.
- Cadmium [cytosol] + H+ [extracellular space] + Potassium [extracellular space] -> H+ [cytosol] + Potassium [cytosol] + Cadmium [extracellular space]. Cadminum transport out via antiport, encoded by WP_068924673.1.
- Potassium [cytosol] + Sodium [extracellular space] -> Sodium [cytosol] + Potassium [extracellular space]. NAKtr, encoded by WP_068923883.1.
- Zinc [cytosol] + H+ [extracellular space] + Potassium [extracellular space] -> H+ [cytosol] + Potassium [cytosol] + Zinc [extracellular space]. Zinc transport out via antiport, encoded by WP_068924673.1.
- ATP [cytosol] + H2O [cytosol] + Zinc [extracellular space] -> ADP [cytosol] + H+ [cytosol] + Phosphate [cytosol] + Zinc [cytosol]. Zinc transport via ABC system (EC 3.6.3.5), encoded by WP_068922113.1 and WP_068922114.1.
- ATP [cytosol] + H2O [cytosol] + Cu2+ [extracellular space] -> ADP [cytosol] + Cu2+ [cytosol] + H+ [cytosol] + Phosphate [cytosol]. Copper transport via ABC system (EC 3.6.3.4), encoded by WP_068928331.1.
- ATP [cytosol] + Cu2+ [cytosol] + H2O [cytosol] -> ADP [cytosol] + H+ [cytosol] + Phosphate [cytosol] + Cu2+ [extracellular space]. Copper export via ATPase (EC 3.6.3.4), encoded by WP_068920927.1 or WP_068925215.1 or WP_068928331.1.

Genes: WP_068922771.1, WP_068924125.1, WP_068928639.1, WP_068928889.1, WP_068928960.1, WP_068925999.1, WP_068922976.1, WP_068922977.1, WP_068923910.1, WP_084780133.1, WP_068923133.1, WP_084779521.1, WP_068924673.1, WP_068928018.1, WP_068928019.1, WP_068928020.1, WP_068928021.1, WP_068928022.1, WP_068926692.1, WP_068926694.1, WP_068926696.1, WP_084780674.1, WP_068920635.1, WP_068928295.1, WP_068920497.1, WP_068928331.1, WP_068920927.1, WP_068925215.1, WP_068921847.1, WP_068923235.1, WP_068927780.1, WP_084780756.1, WP_084780228.1, WP_068925698.1, WP_068923654.1, WP_068925280.1, WP_068926644.1, WP_068926645.1, WP_084780669.1, WP_068922679.1, WP_084780826.1, WP_068924612.1, WP_068924568.1, WP_068928500.1, WP_068928576.1, WP_068922008.1, WP_068922010.1, WP_084779946.1, WP_084780915.1, WP_068922779.1, WP_068921746.1, WP_068921748.1, WP_068921749.1, WP_068922446.1, WP_068925202.1, WP_068928029.1, WP_068923908.1, WP_068925932.1, WP_068923393.1, WP_068925946.1, WP_068925948.1, WP_068925950.1, WP_068924126.1, WP_068921553.1, WP_068921342.1, WP_068924526.1, WP_068926139.1, WP_068922952.1, WP_068922953.1, WP_084779991.1, WP_084780698.1, WP_068922113.1, WP_068922114.1, WP_068923883.1, WP_068920695.1, WP_068928714.1, WP_068922799.1, WP_068926876.1, WP_068921807.1, WP_068921809.1, WP_068928454.1, WP_084779642.1, WP_068922868.1, WP_068922869.1, WP_068922870.1, WP_068928668.1, WP_068924351.1, WP_068921856.1, WP_068922625.1, WP_068924770.1, WP_068922865.1, WP_068922866.1, WP_084779973.1, WP_068923082.1

Subsystem: Transport